A KEGG organism pathway
Organism: Leucobacter muris (Prokaryotes > Bacteria > Actinomycetota > Leucobacter)
The steps and any description are KEGG's general ones. This genome's genes are matched to them by orthology.
Only part of this genome's gene assignments is listed here.

[Reaction sequence 1 (genes listed for only part of it)]
1) alpha-D-Glucose => alpha-D-Glucose 6-phosphate. Reaction R01786 or R02189 or R09085.
2) alpha-D-Glucose 6-phosphate <=> D-Fructose 6-phosphate. Reaction R13199.
3) D-Fructose 6-phosphate => D-Fructose 1,6-bisphosphate. ATP + D-Fructose 6-phosphate <=> ADP + D-Fructose 1,6-bisphosphate (R00756, EC 2.7.1.11). Catalysed by ATP-dependent phosphofructokinase / diphosphate-dependent phosphofructokinase: Leucomu_01840.
4) D-Fructose 1,6-bisphosphate <=> Glycerone phosphate + D-Glyceraldehyde 3-phosphate (R01068, EC 4.1.2.13). Catalysed by fructose-bisphosphate aldolase, class II: Leucomu_03285.
5) Glycerone phosphate <=> D-Glyceraldehyde 3-phosphate. D-Glyceraldehyde 3-phosphate <=> Glycerone phosphate (R01015, EC 5.3.1.1). Catalysed by triosephosphate isomerase (TIM): Leucomu_08155.
6) D-Glyceraldehyde 3-phosphate <=> 3-Phospho-D-glyceroyl phosphate. D-Glyceraldehyde 3-phosphate + Orthophosphate + NAD+ <=> 3-Phospho-D-glyceroyl phosphate + NADH + H+ (R01061, EC 1.2.1.12). Catalysed by glyceraldehyde 3-phosphate dehydrogenase (phosphorylating): Leucomu_07620.
7) 3-Phospho-D-glyceroyl phosphate <=> 3-Phospho-D-glycerate. Reaction R01512.
8) 3-Phospho-D-glycerate <=> 2-Phospho-D-glycerate. 2-Phospho-D-glycerate <=> 3-Phospho-D-glycerate (R01518, EC 5.4.2.11). Catalysed by 2,3-bisphosphoglycerate-dependent phosphoglycerate mutase: Leucomu_02660.
9) 2-Phospho-D-glycerate <=> Phosphoenolpyruvate. 2-Phospho-D-glycerate <=> Phosphoenolpyruvate + H2O (R00658, EC 4.2.1.11). Catalysed by enolase 1/2/3: Leucomu_04750.
10) Phosphoenolpyruvate => Pyruvate. ATP + Pyruvate <=> ADP + Phosphoenolpyruvate (R00200, EC 2.7.1.40). Catalysed by pyruvate kinase: pyk (Leucomu_08855).

[Reaction sequence 2]
1) Pyruvate + Thiamin diphosphate => 2-(alpha-Hydroxyethyl)thiamine diphosphate. Pyruvate + Thiamin diphosphate <=> 2-(alpha-Hydroxyethyl)thiamine diphosphate + CO2 (R00014, EC 1.2.4.1). Catalysed by pyruvate dehydrogenase E1 component: aceE (Leucomu_07580).
2) 2-(alpha-Hydroxyethyl)thiamine diphosphate + Enzyme N6-(lipoyl)lysine <=> [Dihydrolipoyllysine-residue acetyltransferase] S-acetyldihydrolipoyllysine + Thiamin diphosphate (R03270, EC 1.2.4.1). Catalysed by pyruvate dehydrogenase E1 component: aceE.
3) [Dihydrolipoyllysine-residue acetyltransferase] S-acetyldihydrolipoyllysine <=> Acetyl-CoA + Enzyme N6-(dihydrolipoyl)lysine. Acetyl-CoA + Enzyme N6-(dihydrolipoyl)lysine <=> CoA + [Dihydrolipoyllysine-residue acetyltransferase] S-acetyldihydrolipoyllysine (R02569, EC 2.3.1.12). Catalysed by pyruvate dehydrogenase E2 component (dihydrolipoyllysine-residue acetyltransferase): sucB (Leucomu_07695).
* Alternative to steps 1-3: Pyruvate => Acetyl-CoA. Pyruvate + CoA + NAD+ <=> Acetyl-CoA + CO2 + NADH + H+ (R00209, EC 1.2.1.104). Catalysed by pyruvate dehydrogenase E1 component: aceE; dihydrolipoyl dehydrogenase: lpdA (Leucomu_07700); pyruvate dehydrogenase E2 component (dihydrolipoyllysine-residue acetyltransferase): sucB.
4) Enzyme N6-(dihydrolipoyl)lysine <=> Enzyme N6-(lipoyl)lysine. Enzyme N6-(dihydrolipoyl)lysine + NAD+ <=> Enzyme N6-(lipoyl)lysine + NADH + H+ (R07618, EC 1.8.1.4). Catalysed by dihydrolipoyl dehydrogenase: lpdA.

[Further reactions]
* D-Fructose 1,6-bisphosphate => D-Fructose 6-phosphate. D-Fructose 1,6-bisphosphate + H2O <=> D-Fructose 6-phosphate + Orthophosphate (R00762, EC 3.1.3.11). Catalysed by fructose-1,6-bisphosphatase II: glpX (Leucomu_03290).
* D-Fructose 6-phosphate <=> D-Fructose 1,6-bisphosphate. Diphosphate + D-Fructose 6-phosphate <=> Orthophosphate + D-Fructose 1,6-bisphosphate (R00764, EC 2.7.1.90). Catalysed by ATP-dependent phosphofructokinase / diphosphate-dependent phosphofructokinase: Leucomu_01840.
* Acetate => Acetyl-CoA. ATP + Acetate + CoA <=> AMP + Diphosphate + Acetyl-CoA (R00235, EC 6.2.1.1). Catalysed by acetyl-CoA synthetase: Leucomu_12845.
* Ethanol <=> Acetaldehyde. Ethanol + NAD+ <=> Acetaldehyde + NADH + H+ (R00754, EC 1.1.1.1). Catalysed by S-(hydroxymethyl)glutathione dehydrogenase / alcohol dehydrogenase: Leucomu_10605.
* D-Glucose 1-phosphate <=> alpha-D-Glucose 6-phosphate (R00959, EC 5.4.2.2). Catalysed by phosphoglucomutase: Leucomu_12675.

This pathway is Glycolysis / Gluconeogenesis - Leucobacter muris.
KEGG pathway leu00010
Class: Metabolism > Carbohydrate metabolism

[Modules complete in this genome]
* Glycolysis, core module involving three-carbon compounds (M00002)
* Gluconeogenesis, oxaloacetate => fructose-6P (M00003)
* Glycolysis (Embden-Meyerhof pathway), glucose => pyruvate (M00001)
* Pyruvate oxidation, pyruvate => acetyl-CoA (M00307)
